Pathway: Sulfur relay system - Advenella kashmirensis
KEGG pathway aka04122
Organism: Advenella kashmirensis (Prokaryotes > Bacteria > Betaproteobacteria > Advenella)
Genes are placed on KEGG's reference pathway by orthology. The organism may not use every step.
Class: Genetic Information Processing > Folding, sorting and degradation

Ubiquitin and ubiquitin-like proteins (Ubls) are signalling messengers that control many cellular functions, such as cell proliferation, apoptosis, and DNA repair. It is suggested that Ub-protein modification evolved from prokaryotic sulfurtransfer systems. Molybdenum cofactor (Moco) and thiamin are sulfur-containing cofactors whose biosynthesis includes a key sulfur transfer step that uses unique sulfur carrier proteins, MoaD and ThiS. Ubiquitin, MoaD, and ThiS are all structurally related proteins whose C-termini are activated through adenylation by homologous E1-like enzymes. s2T biosynthesis may share similar chemistry with Moco and thiamin synthesis. In Saccharomyces cerevisiae, Urm1 and Uba4 function as part of a ubl protein conjugation system, though they have sequence homology to bacterial sulfur-transfer enzymes and the ability to function in sulfur transfer.

Interactions and regulation (reference wiring, genes placed by orthology)
- Key: -> activation, -| inhibition, => induced expression, =| repressed expression, --- binding, -+- dissociation, ..> indirect effect, -/- lost interaction, ... state change.
- TKWG_11010 [iscS] -> TKWG_01830 [TST]
- TKWG_11010 [iscS] -> TKWG_10975 [tusA]
- TKWG_06885 [moaD] --- TKWG_04780 [moeB]
- TKWG_06885 [moaD] -> TKWG_06880 [MOCS2B]
- TKWG_11010 [iscS] -> TKWG_04780 [moeB]

Genes
- TKWG_11010: cysteine desulfurase [K04487; EC 2.8.1.7]
- TKWG_01830: 3-mercaptopyruvate sulfurtransferase [K01011; EC 2.8.1.1, 2.8.1.2]
- TKWG_10975: sirA-like family protein [K04085; EC 2.8.1.-]
- mnmA (TKWG_10355): tRNA-specific 2-thiouridylase MnmA [K00566; EC 2.8.1.13]
- TKWG_06880: molybdopterin converting factor [K03635; EC 2.8.1.12]
- moaA (TKWG_06850): molybdenum cofactor biosynthesis protein A [K03639; EC 4.1.99.22]
- TKWG_06885: molybdopterin converting factor [K03636]
- TKWG_04780: molybdopterin and thiamine biosynthesis protein [K21029; EC 2.7.7.80]
- TKWG_06890: molybdenum cofactor biosynthesis protein [K03637; EC 4.6.1.17]
- mogA (TKWG_07260): molybdenum cofactor biosynthesis protein MogA [K03831; EC 2.7.7.75]
- TKWG_06875: molybdenum cofactor biosynthesis protein B [K03638; EC 2.7.7.75]
- TKWG_18410: ThiS protein [K03154]
